One subsystem of Path2Models BMID000000140997, a genome-scale metabolic model of Accumulibacter phosphatis (strain UW-1): 5 reactions and 5 genes.
The model assigns no subsystems; reactions are grouped by the KEGG pathway of their KEGG reaction, so a group may be only a fragment of its pathway. Arrows are two-way because the pipeline did not curate directions.

reaction | equation | compartment | EC | gene rule | PMID
L-Phenylalanine:2-oxoglutarate aminotransferase | 2-oxoglutarate + L-phenylalanine <=> keto-phenylpyruvate + L-glutamate | intracellular | 2.6.1.1, 2.6.1.24, 2.6.1.42, 2.6.1.5, 2.6.1.57, 2.6.1.58, 2.6.1.60, 2.6.1.7, 2.6.1.9 | CAP2UW1_2333 or CAP2UW1_2902 or CAP2UW1_4034 or MetaCyc_GHXL_2356_MONOMER | -
L-phenylalanine:pyruvate aminotransferase | pyruvate + L-phenylalanine <=> keto-phenylpyruvate + L-alanine zwitterion | intracellular | 2.6.1.58 | CAP2UW1_2333 or CAP2UW1_2902 or CAP2UW1_4034 | -
(S)-2-Amino-6-oxohexanoate hydro-lyase (spontaneous) | H(+) + H2O + L-1-piperideine-6-carboxylate <=> allysine zwitterion | intracellular | 1.4.1.18 | - | -
L-Lysine:NAD+ 6-oxidoreductase (deaminating) | H2O + L-lysinium(1+) + NAD(+) <=> H(+) + NADH(2-) + NH4(+) + allysine zwitterion | intracellular | 1.4.1.18 | - | -
L-lysine carboxy-lyase (cadaverine-forming) | H(+) + L-lysinium(1+) <=> CO(2) + cadaverine | intracellular | 4.1.1.18 | MetaCyc_GHXL_4072_MONOMER | -

Genes: CAP2UW1_2333, CAP2UW1_2902, CAP2UW1_4034, MetaCyc_GHXL_2356_MONOMER, MetaCyc_GHXL_4072_MONOMER

Subsystem: Tropane, piperidine and pyridine alkaloid biosynthesis